A KEGG organism pathway
Organism: Candidatus Bodocaedibacter vickermanii (Prokaryotes > Bacteria > Alphaproteobacteria > Bodocaedibacter)
Genes are placed on KEGG's reference pathway by orthology. The organism may not use every step.
Only part of this genome's gene assignments is listed here.

Reaction sequence 1:
(1) Phosphatidylethanolamine => Phosphatidyl-N-methylethanolamine. S-Adenosyl-L-methionine + Phosphatidylethanolamine <=> S-Adenosyl-L-homocysteine + Phosphatidyl-N-methylethanolamine (R02056, EC 2.1.1.17). Catalysed by phosphatidylethanolamine/phosphatidyl-N-methylethanolamine N-methyltransferase: rsmA_2 (CPBP_00719).
(2) Phosphatidyl-N-methylethanolamine => Phosphatidyl-N-dimethylethanolamine. S-Adenosyl-L-methionine + Phosphatidyl-N-methylethanolamine <=> S-Adenosyl-L-homocysteine + Phosphatidyl-N-dimethylethanolamine (R03424, EC 2.1.1.71). Catalysed by phosphatidylethanolamine/phosphatidyl-N-methylethanolamine N-methyltransferase: rsmA_2.
(3) Phosphatidyl-N-dimethylethanolamine => Phosphatidylcholine. S-Adenosyl-L-methionine + Phosphatidyl-N-dimethylethanolamine <=> S-Adenosyl-L-homocysteine + Phosphatidylcholine (R01320, EC 2.1.1.71). Catalysed by phosphatidylethanolamine/phosphatidyl-N-methylethanolamine N-methyltransferase: rsmA_2.

Reaction sequence 2:
(1) Phosphatidate => CDP-diacylglycerol. CTP + Phosphatidate <=> Diphosphate + CDP-diacylglycerol (R01799, EC 2.7.7.41). Catalysed by phosphatidate cytidylyltransferase: cdsA (CPBP_00488).
(2) CDP-diacylglycerol => Phosphatidylserine. CDP-diacylglycerol + L-Serine <=> CMP + Phosphatidylserine (R01800, EC 2.7.8.8). Catalysed by CDP-diacylglycerol---serine O-phosphatidyltransferase: CPBP_00286.
(3) Phosphatidylserine => Phosphatidylethanolamine. Phosphatidylserine <=> Phosphatidylethanolamine + CO2 (R02055, EC 4.1.1.65). Catalysed by phosphatidylserine decarboxylase: psd (CPBP_00287).

Further reactions:
- sn-Glycerol 3-phosphate <=> Glycerone phosphate. sn-Glycerol 3-phosphate + NAD+ <=> Glycerone phosphate + NADH + H+ (R00842, EC 1.1.1.94). Catalysed by glycerol-3-phosphate dehydrogenase (NAD(P)+): gpsA (CPBP_00750).
- sn-Glycerol 3-phosphate <=> Glycerone phosphate. sn-Glycerol 3-phosphate + NADP+ <=> Glycerone phosphate + NADPH + H+ (R00844, EC 1.1.1.94). Catalysed by glycerol-3-phosphate dehydrogenase (NAD(P)+): gpsA.
- sn-Glycerol 3-phosphate => 1-Acyl-sn-glycerol 3-phosphate. Acyl phosphate + sn-Glycerol 3-phosphate <=> 1-Acyl-sn-glycerol 3-phosphate + Orthophosphate (R12241, EC 2.3.1.275). Catalysed by acyl phosphate:glycerol-3-phosphate acyltransferase: plsY (CPBP_00702).
- CDP-diacylglycerol => Phosphatidylglycerophosphate. CDP-diacylglycerol + sn-Glycerol 3-phosphate <=> CMP + Phosphatidylglycerophosphate (R01801, EC 2.7.8.5). Catalysed by CDP-diacylglycerol---glycerol-3-phosphate 3-phosphatidyltransferase: pgsA (CPBP_00840).
- Phosphatidylglycerophosphate => Phosphatidylglycerol. Phosphatidylglycerophosphate + H2O <=> Phosphatidylglycerol + Orthophosphate (R02029, EC 3.1.3.27). Catalysed by phosphatidylglycerophosphatase A: pgpA (CPBP_00192).
- CDP-diacylglycerol + Phosphatidylglycerol => Cardiolipin. Phosphatidylglycerol + CDP-diacylglycerol <=> Cardiolipin + CMP (R02030, EC 2.7.8.41). Catalysed by cardiolipin synthase (CMP-forming): pgsA2 (CPBP_00924).

The pathway described above: Glycerophospholipid metabolism - Candidatus Bodocaedibacter vickermanii
KEGG pathway pbal00564
Class: Metabolism > Lipid metabolism

Modules complete in this genome:
- Phosphatidylcholine (PC) biosynthesis, PE => PC (M00091)
- Phosphatidylethanolamine (PE) biosynthesis, PA => PS => PE (M00093)
